Entner-Doudoroff pathway in Legionella drancourtii LLAP12

Class: Carbohydrate metabolism. Proteins placed by automatic annotation (unreviewed entries).

Member: phosphogluconate dehydratase (EC 4.2.1.12). Genes: edd (LDG_8466, G9ET37)
  6-phospho-D-gluconate = 2-dehydro-3-deoxy-6-phospho-D-gluconate + H2O [RHEA:17277]
